IMP biosynthesis via de novo pathway in Mariprofundus erugo

Class: Purine metabolism. Proteins placed by automatic annotation (unreviewed entries).

Sub-pathway: IMP from 5-formamido-1-(5-phospho-D-ribosyl)imidazole-4-carboxamide
Step 1 of 1: IMP cyclohydrolase (EC 3.5.4.10); phosphoribosylaminoimidazolecarboxamide formyltransferase (EC 2.1.2.3). Genes: purH (FEF65_03715, A0A5R9GYV6)
  IMP + H2O = 5-formamido-1-(5-phospho-D-ribosyl)imidazole-4-carboxamide [RHEA:18445]
  (6R)-10-formyltetrahydrofolate + 5-amino-1-(5-phospho-beta-D-ribosyl)imidazole-4-carboxamide = 5-formamido-1-(5-phospho-D-ribosyl)imidazole-4-carboxamide + (6S)-5,6,7,8-tetrahydrofolate [RHEA:22192]

Sub-pathway: N(1)-(5-phospho-D-ribosyl)glycinamide from 5-phospho-alpha-D-ribose 1-diphosphate
Step 1 of 2: amidophosphoribosyltransferase (EC 2.4.2.14). Genes: purF (FEF65_07315, A0A5R9GL86)
  5-phospho-beta-D-ribosylamine + L-glutamate + diphosphate = 5-phospho-alpha-D-ribose 1-diphosphate + L-glutamine + H2O [RHEA:14905]
Step 2 of 2: phosphoribosylamine--glycine ligase (EC 6.3.4.13). Genes: purD (FEF65_03675, A0A5R9GVA8)
  5-phospho-beta-D-ribosylamine + glycine + ATP = N(1)-(5-phospho-beta-D-ribosyl)glycinamide + ADP + phosphate + H(+) [RHEA:17453]

Sub-pathway: N(2)-formyl-N(1)-(5-phospho-D-ribosyl)glycinamide from N(1)-(5-phospho-D-ribosyl)glycinamide (10-formyl THF route)
Step 1 of 1: phosphoribosylglycinamide formyltransferase 1 (EC 2.1.2.2). Genes: purN (FEF65_03000, A0A5R9GVM7)
  N(1)-(5-phospho-beta-D-ribosyl)glycinamide + (6R)-10-formyltetrahydrofolate = N(2)-formyl-N(1)-(5-phospho-beta-D-ribosyl)glycinamide + (6S)-5,6,7,8-tetrahydrofolate + H(+) [RHEA:15053]

Sub-pathway: N(2)-formyl-N(1)-(5-phospho-D-ribosyl)glycinamide from N(1)-(5-phospho-D-ribosyl)glycinamide (formate route)
Step 1 of 1: phosphoribosylglycinamide formyltransferase 2 (EC 6.3.1.21). Genes: purT (FEF65_06430, A0A5R9GNG7)
  N(1)-(5-phospho-beta-D-ribosyl)glycinamide + formate + ATP = N(2)-formyl-N(1)-(5-phospho-beta-D-ribosyl)glycinamide + ADP + phosphate + H(+) [RHEA:24829]

Sub-pathway: 5-amino-1-(5-phospho-D-ribosyl)imidazole from N(2)-formyl-N(1)-(5-phospho-D-ribosyl)glycinamide
Step 1 of 2: phosphoribosylformylglycinamidine synthase (EC 6.3.5.3). Genes: purL (FEF65_00330, A0A5R9GRW3)
  N(2)-formyl-N(1)-(5-phospho-beta-D-ribosyl)glycinamide + L-glutamine + ATP + H2O = 2-formamido-N(1)-(5-O-phospho-beta-D-ribosyl)acetamidine + L-glutamate + ADP + phosphate + H(+) [RHEA:17129]
Step 2 of 2: phosphoribosylformylglycinamidine cyclo-ligase (EC 6.3.3.1). Genes: purM (FEF65_03440, A0A5R9GRC3)
  2-formamido-N(1)-(5-O-phospho-beta-D-ribosyl)acetamidine + ATP = 5-amino-1-(5-phospho-beta-D-ribosyl)imidazole + ADP + phosphate + H(+) [RHEA:23032]

Sub-pathway: 5-amino-1-(5-phospho-D-ribosyl)imidazole-4-carboxylate from 5-amino-1-(5-phospho-D-ribosyl)imidazole (N5-CAIR route)
Step 2 of 2: 5-(carboxyamino)imidazole ribonucleotide mutase (EC 5.4.99.18). Genes: purE (FEF65_03670, A0A5R9GP29)
  5-carboxyamino-1-(5-phospho-D-ribosyl)imidazole + H(+) = 5-amino-1-(5-phospho-D-ribosyl)imidazole-4-carboxylate [RHEA:13193]

Sub-pathway: 5-amino-1-(5-phospho-D-ribosyl)imidazole-4-carboxamide from 5-amino-1-(5-phospho-D-ribosyl)imidazole-4-carboxylate
Step 1 of 2: phosphoribosylaminoimidazolesuccinocarboxamide synthase (EC 6.3.2.6). Genes: purC (FEF65_02590, A0A5R9GWM4)
  5-amino-1-(5-phospho-D-ribosyl)imidazole-4-carboxylate + L-aspartate + ATP = (2S)-2-[5-amino-1-(5-phospho-beta-D-ribosyl)imidazole-4-carboxamido]succinate + ADP + phosphate + 2 H(+) [RHEA:22628]
Step 2 of 2: adenylosuccinate lyase (EC 4.3.2.2). Genes: purB (FEF65_00975, A0A5R9GW31)
  (2S)-2-[5-amino-1-(5-phospho-beta-D-ribosyl)imidazole-4-carboxamido]succinate = 5-amino-1-(5-phospho-beta-D-ribosyl)imidazole-4-carboxamide + fumarate [RHEA:23920]
  N(6)-(1,2-dicarboxyethyl)-AMP = fumarate + AMP [RHEA:16853]
